Organism: Chitinimonas arctica. Proteins placed by automatic annotation (unreviewed entries).

Member: preQ1 synthase (EC 1.7.1.13). Genes: queF (FNU76_18100, A0A516SIX9)
  7-aminomethyl-7-carbaguanine + 2 NADP(+) = 7-cyano-7-carbaguanine + 2 NADPH + 3 H(+) [RHEA:13409]
Member: tRNA-guanosine(34) preQ1 transglycosylase (EC 2.4.2.29). Genes: tgt (FNU76_14535, A0A516SH50)
  7-aminomethyl-7-carbaguanine + guanosine(34) in tRNA = 7-aminomethyl-7-carbaguanosine(34) in tRNA + guanine [RHEA:24104]
Member: S-adenosylmethionine:tRNA ribosyltransferase-isomerase (EC 2.4.99.17). Genes: queA (FNU76_14525, A0A516SH37)
  7-aminomethyl-7-carbaguanosine(34) in tRNA + S-adenosyl-L-methionine = epoxyqueuosine(34) in tRNA + adenine + L-methionine + 2 H(+) [RHEA:32155]
Member: epoxyqueuosine reductase (EC 1.17.99.6). Genes: queG (FNU76_07635, A0A516SDK8)
  epoxyqueuosine(34) in tRNA + AH2 = queuosine(34) in tRNA + A + H2O [RHEA:32159]

Pathway: tRNA-queuosine biosynthesis (trna modification) in Chitinimonas arctica.
